One subsystem of EMBL GEMs Orenia metallireducens Z6, a genome-scale metabolic model of Orenia metallireducens Z6: 54 reactions and 2 genes.
The model file names no subsystems; reactions are grouped by the subsystem or pathway that their identifiers have in BiGG, VMH, KEGG or MetaCyc, so a group may be only a fragment of its pathway.

- (R)-Propane-1,2-diol [extracellular space] ⇌ (R)-Propane-1,2-diol [periplasm]. (R)-Propane-1,2-diol transport via diffusion (extracellular to periplasm), no gene assigned.
- L-alanine-D-glutamate-meso-2,6-diaminoheptanedioate [extracellular space] ⇌ L-alanine-D-glutamate-meso-2,6-diaminoheptanedioate [periplasm]. LalaDgluMdap (tripeptide) transport via diffusion (extracellular to periplasm), no gene assigned.
- N-Acetyl-D-glucosamine [extracellular space] ⇌ N-Acetyl-D-glucosamine [periplasm]. N-Acetyl-D-glucosamine transport via diffusion (extracellular to periplasm), no gene assigned.
- Acetate [extracellular space] ⇌ Acetate [periplasm]. Acetate transport via diffusion (extracellular to periplasm), encoded by WP_068716633.1.
- Adenine [extracellular space] ⇌ Adenine [periplasm]. Adenine transport via diffusion (extracellular to periplasm), no gene assigned.
- D-Alanyl-D-alanine [extracellular space] ⇌ D-Alanyl-D-alanine [periplasm]. D-alanyl-D-alanine (DalaDala) transport via diffusion (extracellular to periplasm), no gene assigned.
- N-Acetyl-D-glucosamine(anhydrous)N-Acetylmuramic acid [extracellular space] ⇌ N-Acetyl-D-glucosamine(anhydrous)N-Acetylmuramic acid [periplasm]. GlcNAc-anhMurNAc transport via diffusion (extracellular to periplasm), no gene assigned.
- Arbutin [extracellular space] → Arbutin [periplasm]. Arbutin transport via diffusion (extracellular to periplasm), no gene assigned.
- Arsenite [extracellular space] ⇌ Arsenite [periplasm]. Arsenite transport via diffusion (extracellular to periplasm), no gene assigned.
- L-Aspartate [extracellular space] ⇌ L-Aspartate [periplasm]. L-aspartate transport via diffusion (extracellular to periplasm), no gene assigned.
- Butyrate (n-C4:0) [extracellular space] ⇌ Butyrate (n-C4:0) [periplasm]. Butyrate transport via diffusion (extracellular to periplasm), encoded by WP_068716633.1.
- Calcium [extracellular space] ⇌ Calcium [periplasm]. Calcium (Ca+2) transport via diffusion (extracellular to periplasm) (EC 3.6.3.8), encoded by WP_068716633.1.
- Cadmium [extracellular space] ⇌ Cadmium [periplasm]. Cadmium (Cd+2) transport via diffusion (extracellular to periplasm), encoded by WP_068716633.1.
- Chloride [extracellular space] ⇌ Chloride [periplasm]. Chloride (Cl-1) transport via diffusion (extracellular to periplasm), encoded by WP_068716633.1.
- CO2 [extracellular space] ⇌ CO2 [periplasm]. CO2 transport via diffusion (extracellular to periplasm), encoded by WP_068716633.1.
- Co2+ [extracellular space] ⇌ Co2+ [periplasm]. Cobalt (Co+2) transport via diffusion (extracellular to periplasm), encoded by WP_068716633.1.
- Cu2+ [extracellular space] ⇌ Cu2+ [periplasm]. Copper (Cu+2) transport via diffusion (extracellular to periplasm), encoded by WP_068716633.1.
- D-Alanine [extracellular space] ⇌ D-Alanine [periplasm]. D-Alanine transport via diffusion (extracellular to periplasm), no gene assigned.
- Ethanol [extracellular space] ⇌ Ethanol [periplasm]. Ethanol transport via diffusion (extracellular to periplasm), encoded by WP_068716633.1.
- Fe2+ [extracellular space] ⇌ Fe2+ [periplasm]. Iron (II) transport via diffusion (extracellular to periplasm), encoded by WP_068716633.1.
- Fe3+ [extracellular space] ⇌ Fe3+ [periplasm]. Iron (III) transport via diffusion (extracellular to periplasm), encoded by WP_068716633.1.
- Formate [extracellular space] ⇌ Formate [periplasm]. Formate transport via diffusion (extracellular to periplasm), encoded by WP_068716633.1.
- D-Fructose [extracellular space] ⇌ D-Fructose [periplasm]. D-fructose transport via diffusion (extracellular to periplasm), no gene assigned.
- D-Galactose [extracellular space] ⇌ D-Galactose [periplasm]. D-galactose transport via diffusion (extracellular to periplasm), no gene assigned.
- D-Glucose [extracellular space] ⇌ D-Glucose [periplasm]. Glucose transport via diffusion (extracellular to periplasm), encoded by WP_068719334.1.
- D-Glucuronate [extracellular space] ⇌ D-Glucuronate [periplasm]. D-glucuronat transport via diffusion (extracellular to periplasm), encoded by WP_068716633.1.
- D-Glyceraldehyde [extracellular space] ⇌ D-Glyceraldehyde [periplasm]. Glyceraldehyde transport via diffusion (extracellular to periplasm), no gene assigned.
- Glycerol [extracellular space] ⇌ Glycerol [periplasm]. Glycerol transport via diffusion (extracellular to periplasm), encoded by WP_068716633.1.
- H2O [extracellular space] ⇌ H2O [periplasm]. H2O transport via diffusion (extracellular to periplasm), encoded by WP_068716633.1 (can also be spontaneous).
- H2 [extracellular space] ⇌ H2 [periplasm]. Hydrogen transport via diffusion (extracellular to periplasm), encoded by WP_068716633.1.
- H+ [extracellular space] ⇌ H+ [periplasm]. Proton transport via diffusion (extracellular to periplasm), encoded by WP_068716633.1.
- Hypoxanthine [extracellular space] ⇌ Hypoxanthine [periplasm]. Hypoxanthine transport via diffusion (extracellular to periplasm), encoded by WP_068716633.1.
- L-Isoleucine [extracellular space] ⇌ L-Isoleucine [periplasm]. L-isoleucine transport via diffusion (extracellular to periplasm), encoded by WP_068716633.1.
- Potassium [extracellular space] ⇌ Potassium [periplasm]. Potassium transport via diffusion (extracellular to periplasm), encoded by WP_068716633.1.
- Lactose [extracellular space] ⇌ Lactose [periplasm]. Lactose transport via diffusion (extracellular to periplasm), no gene assigned.
- L-Leucine [extracellular space] ⇌ L-Leucine [periplasm]. L-leucine transport via diffusion (extracellular to periplasm), encoded by WP_068716633.1.
- Methanol [extracellular space] ⇌ Methanol [periplasm]. Methanol transport via diffusion (extracellular to periplasm), encoded by WP_068716633.1.
- Magnesium [extracellular space] ⇌ Magnesium [periplasm]. Magnesium (Mg+2) transport via diffusion (extracellular to periplasm), encoded by WP_068716633.1.
- Mn2+ [extracellular space] ⇌ Mn2+ [periplasm]. Manganese (Mn+2) transport via diffusion (extracellular to periplasm), encoded by WP_068716633.1.
- Sodium [extracellular space] ⇌ Sodium [periplasm]. Sodium transport via diffusion (extracellular to periplasm), encoded by WP_068716633.1.
- Ammonium [extracellular space] ⇌ Ammonium [periplasm]. Ammonia transport via diffusion (extracellular to periplasm), encoded by WP_068716633.1 (can also be spontaneous).
- Nickel [extracellular space] ⇌ Nickel [periplasm]. Nickel transport via diffusion (extracellular to periplasm), encoded by WP_068716633.1.
- Nitrite [extracellular space] ⇌ Nitrite [periplasm]. Nitrite transport via diffusion (extracellular to periplasm), encoded by WP_068716633.1.
- Nitrate [extracellular space] ⇌ Nitrate [periplasm]. Nitrate transport via diffusion (extracellular to periplasm), encoded by WP_068716633.1.
- Phosphate [extracellular space] ⇌ Phosphate [periplasm]. Phosphate transport via diffusion (extracellular to periplasm), encoded by WP_068716633.1.
- Propionate (n-C3:0) [extracellular space] ⇌ Propionate (n-C3:0) [periplasm]. Propionate transport via diffusion, encoded by WP_068716633.1.
- Putrescine [extracellular space] ⇌ Putrescine [periplasm]. Putrescine transport via diffusion (extracellular to periplasm), no gene assigned.
- Pyruvate [extracellular space] ⇌ Pyruvate [periplasm]. Pyruvate transport via diffusion (extracellular to periplasm), encoded by WP_068716633.1.
- D-Ribose [extracellular space] ⇌ D-Ribose [periplasm]. Ribose transport via diffusion (extracellular to periplasm), no gene assigned.
- L-Serine [extracellular space] ⇌ L-Serine [periplasm]. L-serine transport via diffusion (extracellular to periplasm), no gene assigned.
- Sulfate [extracellular space] ⇌ Sulfate [periplasm]. Sulfate transport via diffusion (extracellular to periplasm), encoded by WP_068716633.1.
- Sucrose [extracellular space] ⇌ Sucrose [periplasm]. Sucrose transport transport via diffusion (extracellular to periplasm), no gene assigned.
- L-Valine [extracellular space] ⇌ L-Valine [periplasm]. L-valine transport via diffusion (extracellular to periplasm), encoded by WP_068716633.1.
- Zinc [extracellular space] ⇌ Zinc [periplasm]. Zinc (Zn+2) transport via diffusion (extracellular to periplasm), encoded by WP_068716633.1.

Genes: WP_068716633.1, WP_068719334.1

Subsystem: Transport, Outer Membrane Porin